Organism: Citrus sinensis
Source: PlantRegMap
Method: promoter scan with the factor's binding motif, no further support

Genes with the motif in their promoter (892):
orange1.1g046555m.g, orange1.1g032303m.g, orange1.1g042524m.g, orange1.1g001127m.g, orange1.1g009130m.g, orange1.1g041626m.g, orange1.1g008908m.g, orange1.1g017332m.g, orange1.1g043751m.g, orange1.1g029978m.g, orange1.1g007662m.g, orange1.1g038426m.g, orange1.1g021223m.g, orange1.1g032045m.g, orange1.1g019162m.g, orange1.1g035961m.g, orange1.1g045543m.g, orange1.1g006210m.g, orange1.1g037035m.g, orange1.1g044253m.g, orange1.1g046137m.g, orange1.1g047390m.g, orange1.1g016232m.g, orange1.1g034024m.g, orange1.1g011242m.g,
orange1.1g011429m.g, orange1.1g031467m.g, orange1.1g019926m.g, orange1.1g043002m.g, orange1.1g018173m.g, orange1.1g039351m.g, orange1.1g009344m.g, orange1.1g006793m.g, orange1.1g021287m.g, orange1.1g025435m.g, orange1.1g014356m.g, orange1.1g013058m.g, orange1.1g026422m.g, orange1.1g036254m.g, orange1.1g038485m.g, orange1.1g017394m.g, orange1.1g010912m.g, orange1.1g016230m.g, orange1.1g004065m.g, orange1.1g035870m.g, orange1.1g007720m.g, orange1.1g035163m.g, orange1.1g001952m.g, orange1.1g030560m.g, orange1.1g010739m.g,
orange1.1g023021m.g, orange1.1g004038m.g, orange1.1g029989m.g, orange1.1g045747m.g, orange1.1g011714m.g, orange1.1g037552m.g, orange1.1g028004m.g, orange1.1g035443m.g, orange1.1g028060m.g, orange1.1g039667m.g, orange1.1g048099m.g, orange1.1g039424m.g, orange1.1g038796m.g, orange1.1g037000m.g, orange1.1g043907m.g, orange1.1g000878m.g, orange1.1g002978m.g, orange1.1g001844m.g, orange1.1g018185m.g, orange1.1g019343m.g, orange1.1g035504m.g, orange1.1g016687m.g, orange1.1g043811m.g, orange1.1g004566m.g, orange1.1g015822m.g,
orange1.1g021988m.g, orange1.1g011148m.g, orange1.1g046942m.g, orange1.1g019884m.g, orange1.1g003700m.g, orange1.1g018342m.g, orange1.1g020903m.g, orange1.1g014075m.g, orange1.1g034384m.g, orange1.1g026543m.g, orange1.1g008405m.g, orange1.1g023803m.g, orange1.1g038699m.g, orange1.1g044854m.g, orange1.1g030296m.g, orange1.1g004764m.g, orange1.1g037048m.g, orange1.1g007345m.g, orange1.1g047191m.g, orange1.1g000858m.g, orange1.1g031573m.g, orange1.1g015623m.g, orange1.1g018434m.g, orange1.1g022287m.g, orange1.1g021150m.g,
orange1.1g021942m.g, orange1.1g001155m.g, orange1.1g022334m.g, orange1.1g001178m.g, orange1.1g023916m.g, orange1.1g047011m.g, orange1.1g046549m.g, orange1.1g047004m.g, orange1.1g048078m.g, orange1.1g030025m.g, orange1.1g019620m.g, orange1.1g035044m.g, orange1.1g037064m.g, orange1.1g015575m.g, orange1.1g034361m.g, orange1.1g026092m.g, orange1.1g043549m.g, orange1.1g047293m.g, orange1.1g047062m.g, orange1.1g022849m.g, orange1.1g000272m.g, orange1.1g035482m.g, orange1.1g047865m.g, orange1.1g029228m.g, orange1.1g027827m.g,
orange1.1g048751m.g, orange1.1g046697m.g, orange1.1g044738m.g, orange1.1g041539m.g, orange1.1g030470m.g, orange1.1g034799m.g, orange1.1g001313m.g, orange1.1g039886m.g, orange1.1g043000m.g, orange1.1g017915m.g, orange1.1g009287m.g, orange1.1g016416m.g, orange1.1g048782m.g, orange1.1g015036m.g, orange1.1g023454m.g, orange1.1g025800m.g, orange1.1g041941m.g, orange1.1g011331m.g, orange1.1g019136m.g, orange1.1g038269m.g, orange1.1g037088m.g, orange1.1g046633m.g, orange1.1g034366m.g, orange1.1g009051m.g, orange1.1g036318m.g,
orange1.1g001838m.g, orange1.1g017740m.g, orange1.1g028110m.g, orange1.1g032471m.g, orange1.1g001369m.g, orange1.1g007329m.g, orange1.1g026397m.g, orange1.1g004401m.g, orange1.1g042128m.g, orange1.1g026597m.g, orange1.1g009738m.g, orange1.1g010443m.g, orange1.1g002144m.g, orange1.1g001815m.g, orange1.1g044190m.g, orange1.1g014290m.g, orange1.1g025458m.g, orange1.1g043294m.g, orange1.1g036407m.g, orange1.1g032017m.g, orange1.1g002259m.g, orange1.1g007515m.g, orange1.1g023402m.g, orange1.1g044539m.g, orange1.1g043479m.g,
orange1.1g041686m.g, orange1.1g005842m.g, orange1.1g002606m.g, orange1.1g040409m.g, orange1.1g031404m.g, orange1.1g045033m.g, orange1.1g006749m.g, orange1.1g031324m.g, orange1.1g033494m.g, orange1.1g029982m.g, orange1.1g028499m.g, orange1.1g026790m.g, orange1.1g047176m.g, orange1.1g045121m.g, orange1.1g007165m.g, orange1.1g043500m.g, orange1.1g012433m.g, orange1.1g011296m.g, orange1.1g020703m.g, orange1.1g028831m.g, orange1.1g037463m.g, orange1.1g017902m.g, orange1.1g008649m.g, orange1.1g030441m.g, orange1.1g014774m.g,
orange1.1g029779m.g, orange1.1g004665m.g, orange1.1g025691m.g, orange1.1g033078m.g, orange1.1g024489m.g, orange1.1g047776m.g, orange1.1g038973m.g, orange1.1g034316m.g, orange1.1g044676m.g, orange1.1g045030m.g, orange1.1g036631m.g, orange1.1g003878m.g, orange1.1g017050m.g, orange1.1g003822m.g, orange1.1g035320m.g, orange1.1g043202m.g, orange1.1g031878m.g, orange1.1g035954m.g, orange1.1g031529m.g, orange1.1g021264m.g, orange1.1g011311m.g, orange1.1g016939m.g, orange1.1g003591m.g, orange1.1g022218m.g, orange1.1g034588m.g,
orange1.1g013758m.g, orange1.1g002278m.g, orange1.1g024675m.g, orange1.1g019763m.g, orange1.1g047049m.g, orange1.1g019863m.g, orange1.1g013016m.g, orange1.1g046967m.g, orange1.1g043915m.g, orange1.1g033806m.g, orange1.1g011363m.g, orange1.1g013852m.g, orange1.1g041739m.g, orange1.1g040350m.g, orange1.1g035831m.g, orange1.1g014566m.g, orange1.1g025867m.g, orange1.1g033961m.g, orange1.1g045249m.g, orange1.1g046419m.g, orange1.1g039974m.g, orange1.1g023065m.g, orange1.1g034143m.g, orange1.1g043320m.g, orange1.1g047802m.g,
orange1.1g035916m.g, orange1.1g005119m.g, orange1.1g001070m.g, orange1.1g004657m.g, orange1.1g006376m.g, orange1.1g014730m.g, orange1.1g027149m.g, orange1.1g023209m.g, orange1.1g038233m.g, orange1.1g004045m.g, orange1.1g041994m.g, orange1.1g011754m.g, orange1.1g042287m.g, orange1.1g016312m.g, orange1.1g045709m.g, orange1.1g010963m.g, orange1.1g008762m.g, orange1.1g037570m.g, orange1.1g020710m.g, orange1.1g001044m.g, orange1.1g020914m.g, orange1.1g016456m.g, orange1.1g013903m.g, orange1.1g025233m.g, orange1.1g006263m.g,
orange1.1g045863m.g, orange1.1g018906m.g, orange1.1g039507m.g, orange1.1g011435m.g, orange1.1g038016m.g, orange1.1g040222m.g, orange1.1g012307m.g, orange1.1g010670m.g, orange1.1g041903m.g, orange1.1g025618m.g, orange1.1g013197m.g, orange1.1g048334m.g, orange1.1g048359m.g, orange1.1g037816m.g, orange1.1g029721m.g, orange1.1g012221m.g, orange1.1g038981m.g, orange1.1g025052m.g, orange1.1g032511m.g, orange1.1g045288m.g, orange1.1g023183m.g, orange1.1g035842m.g, orange1.1g037353m.g, orange1.1g003885m.g, orange1.1g029538m.g,
orange1.1g013697m.g, orange1.1g038544m.g, orange1.1g042492m.g, orange1.1g046525m.g, orange1.1g000715m.g, orange1.1g044565m.g, orange1.1g044810m.g, orange1.1g019028m.g, orange1.1g039549m.g, orange1.1g024198m.g, orange1.1g032247m.g, orange1.1g006091m.g, orange1.1g044008m.g, orange1.1g038957m.g, orange1.1g007822m.g, orange1.1g032986m.g, orange1.1g003818m.g, orange1.1g005131m.g, orange1.1g013955m.g, orange1.1g046810m.g, orange1.1g022773m.g, orange1.1g045344m.g, orange1.1g019569m.g, orange1.1g046796m.g, orange1.1g035233m.g,
orange1.1g015112m.g, orange1.1g031612m.g, orange1.1g024965m.g, orange1.1g003939m.g, orange1.1g019682m.g, orange1.1g038109m.g, orange1.1g030834m.g, orange1.1g034100m.g, orange1.1g030226m.g, orange1.1g038061m.g, orange1.1g033951m.g, orange1.1g013725m.g, orange1.1g040460m.g, orange1.1g046515m.g, orange1.1g036449m.g, orange1.1g044727m.g, orange1.1g024450m.g, orange1.1g007736m.g, orange1.1g001561m.g, orange1.1g033796m.g, orange1.1g038735m.g, orange1.1g044655m.g, orange1.1g034005m.g, orange1.1g036985m.g, orange1.1g002326m.g,
orange1.1g043358m.g, orange1.1g041517m.g, orange1.1g025665m.g, orange1.1g015204m.g, orange1.1g033404m.g, orange1.1g046482m.g, orange1.1g044291m.g, orange1.1g035566m.g, orange1.1g013264m.g, orange1.1g014714m.g, orange1.1g044983m.g, orange1.1g038252m.g, orange1.1g041562m.g, orange1.1g040761m.g, orange1.1g038071m.g, orange1.1g030000m.g, orange1.1g030286m.g, orange1.1g043881m.g, orange1.1g048152m.g, orange1.1g013511m.g, orange1.1g003753m.g, orange1.1g015148m.g, orange1.1g048611m.g, orange1.1g013728m.g, orange1.1g013446m.g,
orange1.1g026146m.g, orange1.1g003571m.g, orange1.1g044934m.g, orange1.1g020467m.g, orange1.1g018945m.g, orange1.1g007703m.g, orange1.1g024168m.g, orange1.1g027074m.g, orange1.1g011736m.g, orange1.1g034673m.g, orange1.1g036334m.g, orange1.1g038783m.g, orange1.1g043992m.g, orange1.1g014297m.g, orange1.1g010219m.g, orange1.1g035982m.g, orange1.1g011757m.g, orange1.1g005570m.g, orange1.1g000298m.g, orange1.1g004355m.g, orange1.1g007498m.g, orange1.1g005526m.g, orange1.1g009899m.g, orange1.1g037470m.g, orange1.1g012652m.g,
orange1.1g038280m.g, orange1.1g024033m.g, orange1.1g040374m.g, orange1.1g014898m.g, orange1.1g047625m.g, orange1.1g025171m.g, orange1.1g046342m.g, orange1.1g014495m.g, orange1.1g002541m.g, orange1.1g017597m.g, orange1.1g010093m.g, orange1.1g026411m.g, orange1.1g040475m.g, orange1.1g003176m.g, orange1.1g040323m.g, orange1.1g003070m.g, orange1.1g008307m.g, orange1.1g001499m.g, orange1.1g005730m.g, orange1.1g042360m.g, orange1.1g016803m.g, orange1.1g025671m.g, orange1.1g039316m.g, orange1.1g029903m.g, orange1.1g041848m.g,
orange1.1g042479m.g, orange1.1g002915m.g, orange1.1g005654m.g, orange1.1g009991m.g, orange1.1g016946m.g, orange1.1g035121m.g, orange1.1g009301m.g, orange1.1g022516m.g, orange1.1g033418m.g, orange1.1g029890m.g, orange1.1g045559m.g, orange1.1g021268m.g, orange1.1g002207m.g, orange1.1g042725m.g, orange1.1g043444m.g, orange1.1g027038m.g, orange1.1g000742m.g, orange1.1g030502m.g, orange1.1g016850m.g, orange1.1g043764m.g, orange1.1g003209m.g, orange1.1g018576m.g, orange1.1g005783m.g, orange1.1g023967m.g, orange1.1g030069m.g,
orange1.1g014420m.g, orange1.1g021208m.g, orange1.1g001822m.g, orange1.1g004553m.g, orange1.1g003580m.g, orange1.1g004593m.g, orange1.1g037406m.g, orange1.1g009213m.g, orange1.1g035562m.g, orange1.1g048757m.g, orange1.1g044419m.g, orange1.1g036173m.g, orange1.1g023982m.g, orange1.1g045005m.g, orange1.1g017385m.g, orange1.1g035741m.g, orange1.1g020720m.g, orange1.1g003357m.g, orange1.1g023352m.g, orange1.1g047419m.g, orange1.1g015750m.g, orange1.1g045567m.g, orange1.1g047294m.g, orange1.1g011820m.g, orange1.1g035868m.g,
orange1.1g038175m.g, orange1.1g021746m.g, orange1.1g042420m.g, orange1.1g040190m.g, orange1.1g018187m.g, orange1.1g027346m.g, orange1.1g003622m.g, orange1.1g041078m.g, orange1.1g045041m.g, orange1.1g045280m.g, orange1.1g011042m.g, orange1.1g040640m.g, orange1.1g011669m.g, orange1.1g004812m.g, orange1.1g002036m.g, orange1.1g020089m.g, orange1.1g044749m.g, orange1.1g022842m.g, orange1.1g038216m.g, orange1.1g028495m.g, orange1.1g010398m.g, orange1.1g046350m.g, orange1.1g031125m.g, orange1.1g043873m.g, orange1.1g046919m.g,
orange1.1g009286m.g, orange1.1g038790m.g, orange1.1g043700m.g, orange1.1g022158m.g, orange1.1g032812m.g, orange1.1g024947m.g, orange1.1g045218m.g, orange1.1g007654m.g, orange1.1g004954m.g, orange1.1g038238m.g, orange1.1g013245m.g, orange1.1g006875m.g, orange1.1g023429m.g, orange1.1g003233m.g, orange1.1g048541m.g, orange1.1g048560m.g, orange1.1g012170m.g, orange1.1g044161m.g, orange1.1g030903m.g, orange1.1g025102m.g, orange1.1g026161m.g, orange1.1g044251m.g, orange1.1g023627m.g, orange1.1g035740m.g, orange1.1g045599m.g,
orange1.1g003436m.g, orange1.1g014036m.g, orange1.1g034452m.g, orange1.1g010024m.g, orange1.1g044122m.g, orange1.1g020291m.g, orange1.1g021641m.g, orange1.1g002382m.g, orange1.1g019126m.g, orange1.1g040285m.g, orange1.1g021751m.g, orange1.1g007923m.g, orange1.1g004261m.g, orange1.1g044214m.g, orange1.1g013547m.g, orange1.1g022740m.g, orange1.1g012980m.g, orange1.1g004663m.g, orange1.1g018202m.g, orange1.1g047334m.g, orange1.1g034778m.g, orange1.1g035882m.g, orange1.1g003313m.g, orange1.1g008348m.g, orange1.1g038811m.g,
orange1.1g015811m.g, orange1.1g023056m.g, orange1.1g046409m.g, orange1.1g046034m.g, orange1.1g007033m.g, orange1.1g017346m.g, orange1.1g039131m.g, orange1.1g046324m.g, orange1.1g018255m.g, orange1.1g022409m.g, orange1.1g021325m.g, orange1.1g043132m.g, orange1.1g010950m.g, orange1.1g021635m.g, orange1.1g023044m.g, orange1.1g002514m.g, orange1.1g033270m.g, orange1.1g017787m.g, orange1.1g018158m.g, orange1.1g027808m.g, orange1.1g046993m.g, orange1.1g013296m.g, orange1.1g014413m.g, orange1.1g024379m.g, orange1.1g035368m.g,
orange1.1g007945m.g, orange1.1g047493m.g, orange1.1g015029m.g, orange1.1g030494m.g, orange1.1g000278m.g, orange1.1g027727m.g, orange1.1g032249m.g, orange1.1g017523m.g, orange1.1g044222m.g, orange1.1g005440m.g, orange1.1g042131m.g, orange1.1g026830m.g, orange1.1g024367m.g, orange1.1g013860m.g, orange1.1g022913m.g, orange1.1g048020m.g, orange1.1g012366m.g, orange1.1g039233m.g, orange1.1g039126m.g, orange1.1g043730m.g, orange1.1g015263m.g, orange1.1g044461m.g, orange1.1g028962m.g, orange1.1g024193m.g, orange1.1g001613m.g,
orange1.1g044855m.g, orange1.1g022239m.g, orange1.1g010386m.g, orange1.1g044724m.g, orange1.1g038633m.g, orange1.1g047994m.g, orange1.1g023103m.g, orange1.1g042507m.g, orange1.1g047768m.g, orange1.1g039890m.g, orange1.1g020902m.g, orange1.1g043175m.g, orange1.1g022736m.g, orange1.1g040300m.g, orange1.1g026963m.g, orange1.1g005532m.g, orange1.1g005637m.g, orange1.1g004762m.g, orange1.1g025332m.g, orange1.1g045337m.g, orange1.1g039052m.g, orange1.1g035661m.g, orange1.1g041393m.g, orange1.1g036153m.g, orange1.1g009367m.g,
orange1.1g031208m.g, orange1.1g023919m.g, orange1.1g042286m.g, orange1.1g015859m.g, orange1.1g028829m.g, orange1.1g022000m.g, orange1.1g008996m.g, orange1.1g002158m.g, orange1.1g022448m.g, orange1.1g037184m.g, orange1.1g039991m.g, orange1.1g032175m.g, orange1.1g026747m.g, orange1.1g030972m.g, orange1.1g004231m.g, orange1.1g012677m.g, orange1.1g019292m.g, orange1.1g012192m.g, orange1.1g022670m.g, orange1.1g047922m.g, orange1.1g043504m.g, orange1.1g008000m.g, orange1.1g041933m.g, orange1.1g040210m.g, orange1.1g046828m.g,
orange1.1g044076m.g, orange1.1g014754m.g, orange1.1g027095m.g, orange1.1g010039m.g, orange1.1g009077m.g, orange1.1g000083m.g, orange1.1g045219m.g, orange1.1g043716m.g, orange1.1g009705m.g, orange1.1g028694m.g, orange1.1g040391m.g, orange1.1g012226m.g, orange1.1g018220m.g, orange1.1g005136m.g, orange1.1g035257m.g, orange1.1g007426m.g, orange1.1g022468m.g, orange1.1g029757m.g, orange1.1g037573m.g, orange1.1g039939m.g, orange1.1g000199m.g, orange1.1g023809m.g, orange1.1g031840m.g, orange1.1g015087m.g, orange1.1g026871m.g,
orange1.1g025415m.g, orange1.1g032937m.g, orange1.1g031859m.g, orange1.1g042166m.g, orange1.1g041621m.g, orange1.1g042947m.g, orange1.1g004932m.g, orange1.1g018790m.g, orange1.1g042293m.g, orange1.1g017671m.g, orange1.1g018297m.g, orange1.1g014502m.g, orange1.1g041444m.g, orange1.1g033955m.g, orange1.1g037600m.g, orange1.1g005433m.g, orange1.1g001998m.g, orange1.1g006672m.g, orange1.1g024044m.g, orange1.1g027560m.g, orange1.1g011766m.g, orange1.1g034008m.g, orange1.1g043191m.g, orange1.1g025879m.g, orange1.1g044449m.g,
orange1.1g031935m.g, orange1.1g005367m.g, orange1.1g046009m.g, orange1.1g020306m.g, orange1.1g036742m.g, orange1.1g016643m.g, orange1.1g033520m.g, orange1.1g013272m.g, orange1.1g046418m.g, orange1.1g020211m.g, orange1.1g004733m.g, orange1.1g038926m.g, orange1.1g046353m.g, orange1.1g004515m.g, orange1.1g042541m.g, orange1.1g026172m.g, orange1.1g034063m.g, orange1.1g039174m.g, orange1.1g005108m.g, orange1.1g046689m.g, orange1.1g044425m.g, orange1.1g014194m.g, orange1.1g039619m.g, orange1.1g047482m.g, orange1.1g032097m.g,
orange1.1g033249m.g, orange1.1g044044m.g, orange1.1g044166m.g, orange1.1g020825m.g, orange1.1g048600m.g, orange1.1g004645m.g, orange1.1g035333m.g, orange1.1g005564m.g, orange1.1g013790m.g, orange1.1g042529m.g, orange1.1g039015m.g, orange1.1g005793m.g, orange1.1g027673m.g, orange1.1g038341m.g, orange1.1g003157m.g, orange1.1g022095m.g, orange1.1g021587m.g, orange1.1g041612m.g, orange1.1g035837m.g, orange1.1g007884m.g, orange1.1g037069m.g, orange1.1g009257m.g, orange1.1g007940m.g, orange1.1g044926m.g, orange1.1g036575m.g,
orange1.1g032008m.g, orange1.1g022279m.g, orange1.1g024519m.g, orange1.1g035286m.g, orange1.1g020737m.g, orange1.1g021926m.g, orange1.1g012154m.g, orange1.1g040924m.g, orange1.1g011093m.g, orange1.1g021763m.g, orange1.1g004349m.g, orange1.1g018926m.g, orange1.1g004456m.g, orange1.1g045350m.g, orange1.1g048207m.g, orange1.1g041894m.g, orange1.1g000928m.g, orange1.1g040513m.g, orange1.1g030164m.g, orange1.1g046121m.g, orange1.1g002960m.g, orange1.1g022875m.g, orange1.1g023664m.g, orange1.1g033663m.g, orange1.1g046290m.g,
orange1.1g047466m.g, orange1.1g002187m.g, orange1.1g041015m.g, orange1.1g040039m.g, orange1.1g017665m.g, orange1.1g042810m.g, orange1.1g047785m.g, orange1.1g039418m.g, orange1.1g023278m.g, orange1.1g018821m.g, orange1.1g034380m.g, orange1.1g036936m.g, orange1.1g037997m.g, orange1.1g047888m.g, orange1.1g032372m.g, orange1.1g033128m.g, orange1.1g014126m.g, orange1.1g037441m.g, orange1.1g039441m.g, orange1.1g044006m.g, orange1.1g039409m.g, orange1.1g040278m.g, orange1.1g035627m.g, orange1.1g006585m.g, orange1.1g048807m.g,
orange1.1g034035m.g, orange1.1g001355m.g, orange1.1g042537m.g, orange1.1g045922m.g, orange1.1g029576m.g, orange1.1g042076m.g, orange1.1g047093m.g, orange1.1g012291m.g, orange1.1g024429m.g, orange1.1g000060m.g, orange1.1g007792m.g, orange1.1g004517m.g, orange1.1g004129m.g, orange1.1g002677m.g, orange1.1g038677m.g, orange1.1g046259m.g, orange1.1g002603m.g, orange1.1g042577m.g, orange1.1g038949m.g, orange1.1g007586m.g, orange1.1g009050m.g, orange1.1g042528m.g, orange1.1g038506m.g, orange1.1g007108m.g, orange1.1g031131m.g,
orange1.1g027123m.g, orange1.1g004829m.g, orange1.1g028744m.g, orange1.1g016839m.g, orange1.1g039097m.g, orange1.1g021309m.g, orange1.1g023784m.g, orange1.1g021037m.g, orange1.1g043383m.g, orange1.1g027998m.g, orange1.1g007551m.g, orange1.1g038018m.g, orange1.1g042034m.g, orange1.1g007133m.g, orange1.1g041426m.g, orange1.1g019915m.g, orange1.1g001570m.g, orange1.1g008466m.g, orange1.1g046955m.g, orange1.1g045428m.g, orange1.1g016920m.g, orange1.1g038778m.g, orange1.1g036624m.g, orange1.1g041325m.g, orange1.1g045400m.g,
orange1.1g044232m.g, orange1.1g005883m.g, orange1.1g038314m.g, orange1.1g003801m.g, orange1.1g002487m.g, orange1.1g044382m.g, orange1.1g041596m.g, orange1.1g048709m.g, orange1.1g008408m.g, orange1.1g037381m.g, orange1.1g042895m.g, orange1.1g010744m.g, orange1.1g033950m.g, orange1.1g013840m.g, orange1.1g001375m.g, orange1.1g046750m.g, orange1.1g009621m.g, orange1.1g005199m.g, orange1.1g016506m.g, orange1.1g030951m.g, orange1.1g001126m.g, orange1.1g035132m.g, orange1.1g035156m.g, orange1.1g046192m.g, orange1.1g016194m.g,
orange1.1g042178m.g, orange1.1g037801m.g, orange1.1g043556m.g, orange1.1g011666m.g, orange1.1g029952m.g, orange1.1g001263m.g, orange1.1g025631m.g, orange1.1g044903m.g, orange1.1g044476m.g, orange1.1g032053m.g, orange1.1g043568m.g, orange1.1g010594m.g, orange1.1g034581m.g, orange1.1g031983m.g, orange1.1g048636m.g, orange1.1g010208m.g, orange1.1g036405m.g

Regulon: orange1.1g011334m.g targets
